Tricarboxylic acid cycle in Gordonia neofelifaecis NRRL B-59395

Class: Carbohydrate metabolism. Proteins placed by automatic annotation (unreviewed entries).

Sub-pathway: succinyl-CoA from 2-oxoglutarate (dehydrogenase route)
Step 1 of 1: dihydrolipoyllysine-residue succinyltransferase (EC 2.3.1.61); oxoglutarate dehydrogenase (succinyl-transferring) (EC 1.2.4.2). Genes: kgd (SCNU_03897, F1YFN2)
  N(6)-[(R)-dihydrolipoyl]-L-lysyl-[protein] + succinyl-CoA = N(6)-[(R)-S(8)-succinyldihydrolipoyl]-L-lysyl-[protein] + CoA [RHEA:15213]
  N(6)-[(R)-lipoyl]-L-lysyl-[protein] + 2-oxoglutarate + H(+) = N(6)-[(R)-S(8)-succinyldihydrolipoyl]-L-lysyl-[protein] + CO2 [RHEA:12188]

Sub-pathway: succinate from succinyl-CoA (ligase route)
Step 1 of 1: succinate--CoA ligase (ADP-forming) (EC 6.2.1.5); succinate--CoA ligase (GDP-forming) (EC 6.2.1.4). Genes: sucC (SCNU_12227, F1YKL2), sucD (SCNU_12232, F1YKL3)
  succinate + ATP + CoA = succinyl-CoA + ADP + phosphate [RHEA:17661]
  GTP + succinate + CoA = succinyl-CoA + GDP + phosphate [RHEA:22120]

Sub-pathway: fumarate from succinate (eukaryal route)
Step 1 of 1: succinate dehydrogenase (EC 1.3.5.1). Genes: sdhA (SCNU_03342, F1YFX6)
  a quinone + succinate = fumarate + a quinol [RHEA:40523]

Sub-pathway: (S)-malate from fumarate
Step 1 of 1: fumarate hydratase (EC 4.2.1.2). Genes: fumC (SCNU_02547, F1YFL2)
  (S)-malate = fumarate + H2O [RHEA:12460]

Sub-pathway: oxaloacetate from (S)-malate (quinone route)
Step 1 of 1: malate dehydrogenase (quinone) (EC 1.1.5.4). Genes: mqo (SCNU_08288, F1YIE3)
  (S)-malate + a quinone = a quinol + oxaloacetate [RHEA:46012]

Sub-pathway: isocitrate from oxaloacetate
Step 1 of 2: citrate synthase (unknown stereospecificity) (EC 2.3.3.16); citrate (Si)-synthase (EC 2.3.3.1). Genes: SCNU_03612 (F1YF68), SCNU_03227 (F1YFV3), gltA (SCNU_14491, F1YLV4)
  oxaloacetate + acetyl-CoA + H2O = citrate + CoA + H(+) [RHEA:16845]
Step 2 of 2: aconitate hydratase (EC 4.2.1.3); 2-methylisocitrate dehydratase (EC 4.2.1.99). Genes: SCNU_04781 (F1YGC5)
  citrate = D-threo-isocitrate [RHEA:10336]
  (2S,3R)-3-hydroxybutane-1,2,3-tricarboxylate = 2-methyl-cis-aconitate + H2O [RHEA:17941]

Not placed at a step:
Other members. Genes: SCNU_03232 (F1YFV4)
